A KEGG organism pathway
Organism: Rhodobacter capsulatus (Prokaryotes > Bacteria > Alphaproteobacteria > Rhodobacter)
Projected from a reference pathway through KEGG orthologs, so not all of it need apply to this organism.

Genes:
RCAP_rcc00878: 5-formyltetrahydrofolate cyclo-ligase [K01934; EC 6.3.3.2]
glyA (RCAP_rcc00438): serine hydroxymethyltransferase [K00600; EC 2.1.2.1]
metH4 (RCAP_rcc01614): methionine synthase, [K00548; EC 2.1.1.13]
metH3 (RCAP_rcc02173): methionine synthase, [K00548; EC 2.1.1.13]
metH2 (RCAP_rcc03352): methionine synthase, [K00548; EC 2.1.1.13]
metH1 (RCAP_rcc03353): methionine synthase, [K00548; EC 2.1.1.13]

The pathway described above: Folate transport and metabolism - Rhodobacter capsulatus
KEGG pathway rcp04981
Class: Organismal Systems > Digestive system
